KDO(2)-lipid A biosynthesis in Antarctobacter aquimaris

Class: Glycolipid biosynthesis. Proteins placed by automatic annotation (unreviewed entries).

Other members. Genes: acpP_2 (MAA8898_04767, A0A238L5Y2)
